Tricarboxylic acid cycle in Stegodyphus mimosarum

Class: Carbohydrate metabolism. Proteins placed by automatic annotation (unreviewed entries).

Sub-pathway: isocitrate from oxaloacetate
Step 1 of 2: citrate synthase (unknown stereospecificity) (EC 2.3.3.16); citrate (Si)-synthase (EC 2.3.3.1). Genes: X975_26126 (A0A087TII8), X975_13356 (A0A087UQ09)
  oxaloacetate + acetyl-CoA + H2O = citrate + CoA + H(+) [RHEA:16845]
Step 2 of 2: aconitate hydratase (EC 4.2.1.3). Genes: X975_17088 (A0A087TTP5)
  citrate = D-threo-isocitrate [RHEA:10336]

Sub-pathway: succinate from succinyl-CoA (ligase route)
Step 1 of 1: succinate--CoA ligase (GDP-forming) (EC 6.2.1.4). Genes: X975_16924 (A0A087TQX6), X975_15883 (A0A087UJE6)
  GTP + succinate + CoA = succinyl-CoA + GDP + phosphate [RHEA:22120]

Sub-pathway: fumarate from succinate (eukaryal route)
Step 1 of 1: succinate dehydrogenase (EC 1.3.5.1). Genes: X975_16788 (A0A087TL40)
  a quinone + succinate = fumarate + a quinol [RHEA:40523]

Not placed at a step:
Other members. Genes: X975_22662 (A0A087U8E2), X975_03251 (A0A087UQY8)
